RNA processing > pre-mRNA splicing > U2-type-intron-specific major spliceosome > U2 small nuclear ribonucleoprotein particle (snRNP) > pre-mRNA splicing factor (SF1)
Saccharum spontaneum, MapMan bin assignment (PLAZA 5.0)

Identifier: 16.2.1.2.9
Parent bin: RNA processing > pre-mRNA splicing > U2-type-intron-specific major spliceosome > U2 small nuclear ribonucleoprotein particle (snRNP)

Genes assigned to this bin (7):
- Sspon.01G0052200-1C
- Sspon.05G0012990-2D
- Sspon.01G0052200-2D
- Sspon.01G0052200-3P
- Sspon.05G0012990-1A
- Sspon.01G0052200-2P
- Sspon.01G0052200-1P
